Succinyl-CoA degradation in Fusarium kuroshium

Class: Ketone metabolism. Proteins placed by automatic annotation (unreviewed entries).

Sub-pathway: acetoacetyl-CoA from succinyl-CoA
Step 1 of 1: 3-oxoacid CoA-transferase (EC 2.8.3.5). Genes: CDV36_011156 (A0A3M2RVD6), CDV36_001529 (A0A3M2SML5), CDV36_000343 (A0A3M2SS65)
  a 3-oxo acid + succinyl-CoA = a 3-oxoacyl-CoA + succinate [RHEA:24564]
